Organism: Rossellomorea marisflavi 151-25, genome GCF_009806575.1 (Bacilli); 1 of 7 orthologous groups of one pathway present.

- DotG, Type IVB secretion/DNA transfer system protein DotG/IcmE, contains pentapeptide repeats (COG1357): D5E69_RS05270 (WP_048005664.1, 288 aa), D5E69_RS21880 (WP_231578988.1, 213 aa)
Not found in this genome: DotC (COG6034), DotD (COG6035), DotE (COG6036), DotF (COG6037), DotH (COG6038), DotN (COG6039)

Pathway or system: Type IVB secretion/DNA transfer system.
